Terpenoid backbone biosynthesis - Leisingera aquaemixtae
KEGG pathway laqu00900
Organism: Leisingera aquaemixtae (Prokaryotes > Bacteria > Alphaproteobacteria > Leisingera)
Genes are placed on KEGG's reference pathway by orthology. The organism may not use every step.
Class: Metabolism > Metabolism of terpenoids and polyketides

Terpenoids, also known as isoprenoids, are a large class of natural products consisting of isoprene (C5) units. There are two biosynthetic pathways, the mevalonate pathway and the non-mevalonate pathway or the MEP/DOXP pathway, for the terpenoid building blocks: isopentenyl diphosphate (IPP) and dimethylallyl diphosphate (DMAPP). The action of prenyltransferases then generates higher-order building blocks: geranyl diphosphate (GPP), farsenyl diphosphate (FPP), and geranylgeranyl diphosphate (GGPP), which are the precursors of monoterpenoids (C10), sesquiterpenoids (C15), and diterpenoids (C20), respectively. Condensation of these building blocks gives rise to the precursors of sterols (C30) and carotenoids (C40). The MEP/DOXP pathway is absent in higher animals and fungi, but in green plants the MEP/DOXP and mevalonate pathways co-exist in separate cellular compartments. The MEP/DOXP pathway, operating in the plastids, is responsible for the formation of essential oil monoterpenes and linalyl acetate, some sesquiterpenes, diterpenes, and carotenoids and phytol. The mevalonate pathway, operating in the cytosol, gives rise to triterpenes, sterols, and most sesquiterpenes.

[C5 isoprenoid biosynthesis, non-mevalonate pathway (module M00096, complete in this genome)]
1. D-Glyceraldehyde 3-phosphate + Pyruvate <=> 1-Deoxy-D-xylulose 5-phosphate. Pyruvate + D-Glyceraldehyde 3-phosphate <=> 1-Deoxy-D-xylulose 5-phosphate + CO2 (R05636, EC 2.2.1.7). Catalysed by 1-deoxy-D-xylulose-5-phosphate synthase: dxs (R2C4_18460).
2. 1-Deoxy-D-xylulose 5-phosphate => 2-C-Methyl-D-erythritol 4-phosphate. 2-C-Methyl-D-erythritol 4-phosphate + NADP+ <=> 1-Deoxy-D-xylulose 5-phosphate + NADPH + H+ (R05688, EC 1.1.1.267). Catalysed by 1-deoxy-D-xylulose-5-phosphate reductoisomerase: R2C4_07810.
3. 2-C-Methyl-D-erythritol 4-phosphate => 4-(Cytidine 5'-diphospho)-2-C-methyl-D-erythritol. 2-C-Methyl-D-erythritol 4-phosphate + CTP <=> 4-(Cytidine 5'-diphospho)-2-C-methyl-D-erythritol + Diphosphate (R05633, EC 2.7.7.60). Catalysed by 2-C-methyl-D-erythritol 4-phosphate cytidylyltransferase / 2-C-methyl-D-erythritol 2,4-cyclodiphosphate synthase: R2C4_08090.
4. 4-(Cytidine 5'-diphospho)-2-C-methyl-D-erythritol => 2-Phospho-4-(cytidine 5'-diphospho)-2-C-methyl-D-erythritol. 4-(Cytidine 5'-diphospho)-2-C-methyl-D-erythritol + ATP <=> 2-Phospho-4-(cytidine 5'-diphospho)-2-C-methyl-D-erythritol + ADP (R05634, EC 2.7.1.148). Catalysed by 4-diphosphocytidyl-2-C-methyl-D-erythritol kinase: R2C4_13835.
5. 2-Phospho-4-(cytidine 5'-diphospho)-2-C-methyl-D-erythritol => 2-C-Methyl-D-erythritol 2,4-cyclodiphosphate. 2-Phospho-4-(cytidine 5'-diphospho)-2-C-methyl-D-erythritol <=> 2-C-Methyl-D-erythritol 2,4-cyclodiphosphate + CMP (R05637, EC 4.6.1.12). Catalysed by 2-C-methyl-D-erythritol 4-phosphate cytidylyltransferase / 2-C-methyl-D-erythritol 2,4-cyclodiphosphate synthase: R2C4_08090.
6. 2-C-Methyl-D-erythritol 2,4-cyclodiphosphate => 1-Hydroxy-2-methyl-2-butenyl 4-diphosphate. 2-C-Methyl-D-erythritol 2,4-cyclodiphosphate + 2 Reduced ferredoxin <=> 1-Hydroxy-2-methyl-2-butenyl 4-diphosphate + H2O + 2 Oxidized ferredoxin (R08689, EC 1.17.7.1). Catalysed by (E)-4-hydroxy-3-methylbut-2-enyl-diphosphate synthase: ispG (R2C4_06805). Alternatively: 1-Hydroxy-2-methyl-2-butenyl 4-diphosphate + H2O + Oxidized flavodoxin <=> 2-C-Methyl-D-erythritol 2,4-cyclodiphosphate + Reduced flavodoxin (R10859, EC 1.17.7.3). Catalysed by (E)-4-hydroxy-3-methylbut-2-enyl-diphosphate synthase: ispG.
7. 1-Hydroxy-2-methyl-2-butenyl 4-diphosphate => Isopentenyl diphosphate. 1-Hydroxy-2-methyl-2-butenyl 4-diphosphate + 2 Reduced ferredoxin + 2 H+ <=> Isopentenyl diphosphate + 2 Oxidized ferredoxin + H2O (R05884, EC 1.17.7.4). Catalysed by 4-hydroxy-3-methylbut-2-en-1-yl diphosphate reductase: ispH (R2C4_16370).
8. Isopentenyl diphosphate <=> Dimethylallyl diphosphate (R01123, EC 5.3.3.2). Catalysed by isopentenyl-diphosphate Delta-isomerase: R2C4_19235.

[C10-C20 isoprenoid biosynthesis, bacteria (module M00364, complete in this genome)]
1. Dimethylallyl diphosphate + Isopentenyl diphosphate => Geranyl diphosphate. Dimethylallyl diphosphate + Isopentenyl diphosphate <=> Diphosphate + Geranyl diphosphate (R01658, EC 2.5.1.1). Catalysed by farnesyl diphosphate synthase: R2C4_18465.
2. Geranyl diphosphate + Isopentenyl diphosphate => trans,trans-Farnesyl diphosphate. Geranyl diphosphate + Isopentenyl diphosphate <=> Diphosphate + trans,trans-Farnesyl diphosphate (R02003, EC 2.5.1.10). Catalysed by farnesyl diphosphate synthase: R2C4_18465.
3. trans,trans-Farnesyl diphosphate + Isopentenyl diphosphate => Geranylgeranyl diphosphate. Reaction R02061. No gene is listed for this step.

[Further reactions]
  Acetyl-CoA <=> Acetoacetyl-CoA. 2 Acetyl-CoA <=> CoA + Acetoacetyl-CoA (R00238, EC 2.3.1.16, 2.3.1.9). Catalysed by acetyl-CoA C-acetyltransferase: R2C4_13785, R2C4_20235, R2C4_19060, R2C4_17295, R2C4_10530.
  1-Hydroxy-2-methyl-2-butenyl 4-diphosphate => Dimethylallyl diphosphate. Dimethylallyl diphosphate + 2 Oxidized ferredoxin + H2O <=> 1-Hydroxy-2-methyl-2-butenyl 4-diphosphate + 2 Reduced ferredoxin + 2 H+ (R08210, EC 1.17.7.4). Catalysed by 4-hydroxy-3-methylbut-2-en-1-yl diphosphate reductase: ispH.
  trans,trans-Farnesyl diphosphate => di-trans,poly-cis-Undecaprenyl diphosphate. trans,trans-Farnesyl diphosphate + 8 Isopentenyl diphosphate <=> di-trans,poly-cis-Undecaprenyl diphosphate + 8 Diphosphate (R06447, EC 2.5.1.31). Catalysed by undecaprenyl diphosphate synthase: R2C4_07800.
  trans,trans-Farnesyl diphosphate => all-trans-Octaprenyl diphosphate. trans,trans-Farnesyl diphosphate + 5 Isopentenyl diphosphate <=> all-trans-Octaprenyl diphosphate + 5 Diphosphate (R09248, EC 2.5.1.90). Catalysed by octaprenyl-diphosphate synthase: R2C4_13830.

[Compounds on the reference map, across all species]
Pyruvate; Acetyl-CoA; D-Glyceraldehyde 3-phosphate; Isopentenyl diphosphate; Dimethylallyl diphosphate; Acetoacetyl-CoA; Geranyl diphosphate; Geranylgeranyl diphosphate; (S)-3-Hydroxy-3-methylglutaryl-CoA; (R)-Mevalonate; trans,trans-Farnesyl diphosphate; (R)-5-Phosphomevalonate; (2E,6E)-Farnesol; (R)-5-Diphosphomevalonate; all-trans-Hexaprenyl diphosphate; cis-1,4-Polyisoprene; 2-trans,6-trans-Farnesal; all-trans-Nonaprenyl diphosphate; all-trans-Octaprenyl diphosphate; all-trans-Heptaprenyl diphosphate; Protein C-terminal S-farnesyl-L-cysteine; di-trans,poly-cis-Undecaprenyl diphosphate; Protein C-terminal S-farnesyl-L-cysteine methyl ester; Phytyl diphosphate; ditrans,polycis-Polyprenyl diphosphate; Polyprenol; 2-C-Methyl-D-erythritol 4-phosphate; 4-(Cytidine 5'-diphospho)-2-C-methyl-D-erythritol; 2-Phospho-4-(cytidine 5'-diphospho)-2-C-methyl-D-erythritol; 1-Deoxy-D-xylulose 5-phosphate; 2-C-Methyl-D-erythritol 2,4-cyclodiphosphate; 1-Hydroxy-2-methyl-2-butenyl 4-diphosphate; Isoprene; 2-cis,6-trans-Farnesyl diphosphate; all-trans-Decaprenyl diphosphate; trans,octacis-Decaprenyl diphosphate; Farnesylcysteine; 2-cis,6-cis-Farnesyl diphosphate; tritrans,heptacis-Undecaprenyl diphosphate; trans,polycis-Polyprenyl diphosphate; S-Farnesyl protein; trans,trans-Farnesyl phosphate; Isopentenyl phosphate; (R)-Mevalonate 3-phosphate; (R)-Mevalonate 3,5-bisphosphate; trans-Anhydromevalonate 5-phosphate

[Modules complete in this genome]
  C10-C20 isoprenoid biosynthesis, bacteria (M00364)
  C5 isoprenoid biosynthesis, non-mevalonate pathway (M00096)

[Related pathways]
  Glycolysis / Gluconeogenesis; Ubiquinone and other terpenoid-quinone biosynthesis; Cysteine and methionine metabolism; Carotenoid biosynthesis
